L-tryptophan biosynthesis

Organism: Helianthus annuus
Source: SunflowerCyc enzyme list, placed on PMN pathways by enzyme name (computationally predicted pathway/genome database)

Steps:
1. chorismate + L-glutamine => H+ + anthranilate + L-glutamate + pyruvate (EC 4.1.3.27; ANTHRANSYN-RXN)
   enzyme: anthranilate synthase, encoded by HanXRQChr13g0408341, HanXRQChr12g0370561, HanXRQChr12g0366151, HanXRQChr08g0229521, HanXRQChr08g0222151, HanXRQChr08g0224861
2. anthranilate + 5-phospho-α-D-ribose 1-diphosphate => N-(5-phosphoribosyl)-anthranilate + diphosphate (EC 2.4.2.18; PRTRANS-RXN)
   enzyme: anthranilate phosphoribosyl transferase, encoded by HanXRQChr09g0254931, HanXRQChr09g0251391, HanXRQChr08g0208071
3. N-(5-phosphoribosyl)-anthranilate => 1-(2-carboxyphenylamino)-1-deoxy-D-ribulose 5-phosphate (EC 5.3.1.24; PRAISOM-RXN)
   enzyme: phosphoribosylanthranilate isomerase, encoded by HanXRQChr08g0222401, HanXRQChr10g0286871
4. H+ + 1-(2-carboxyphenylamino)-1-deoxy-D-ribulose 5-phosphate => (1S,2R)-1-C-(indol-3-yl)glycerol 3-phosphate + CO2 + H2O (EC 4.1.1.48; IGPSYN-RXN)
   enzyme: indole-3-glycerol phosphate synthase, encoded by HanXRQChr11g0329411, HanXRQChr10g0306821
5. (1S,2R)-1-C-(indol-3-yl)glycerol 3-phosphate => indole + D-glyceraldehyde 3-phosphate (EC 4.1.2.8; RXN0-2381)
   enzyme: indoleglycerol phosphate aldolase, encoded by HanXRQChr05g0129891, HanXRQChr14g0448111, HanXRQChr01g0006881, HanXRQChr03g0077501
6. L-serine + indole => L-tryptophan + H2O (EC 4.2.1.122; RXN0-2382)
   enzyme: tryptophan synthase, encoded by HanXRQChr05g0129891, HanXRQChr14g0448111, HanXRQChr01g0006881, HanXRQChr03g0077501

Genes (17): HanXRQChr13g0408341, HanXRQChr12g0370561, HanXRQChr12g0366151, HanXRQChr08g0229521, HanXRQChr08g0222151, HanXRQChr08g0224861, HanXRQChr09g0254931, HanXRQChr09g0251391, HanXRQChr08g0208071, HanXRQChr08g0222401, HanXRQChr10g0286871, HanXRQChr11g0329411, HanXRQChr10g0306821, HanXRQChr05g0129891, HanXRQChr14g0448111, HanXRQChr01g0006881, HanXRQChr03g0077501

Identifier: TRPSYN-PWY
Pathway class: L-tryptophan Biosynthesis
Linked pathways: L-serine -> L-serine biosynthesis I; L-glutamine -> L-glutamine biosynthesis I; 5-phospho-α-D-ribose 1-diphosphate -> PRPP biosynthesis
Evidence in the reference record: experimental

Summary (from the reference record of this pathway):
Tryptophan is an essential amino acid. It is synthesized by plants and microbes. The tryptophan biosynthesis pathway in plants is essentially the same as it occurs in microbes[PMID 7640526]. The primary role of the pathway in microbes is to supply tryptophan for protein biosynthesis. In contrast, plants also use the pathway to provide precursors for the synthesis of plant hormone auxin and plant secondary metabolites including glucosinolates and alkaloids. Like its counterpart in microbes, the plant enzyme, anthranilate synthase, catalyzing the first step of the pathway is feed-back regulated by the end product tryptophan[PMID 7972519]. Interestingly, naturally occurring feedback-insensitive anthranilate synthase has been reported in a few plants[PMID 9625706, 16989878]. Expression of the Arabidopsis anthranilate synthase genes is induced by wounding and pathogen infection[PMID 8400875]. The pathway occurs in the chloroplast[PMID 7890741].
